Cell cycle organisation > mitosis and meiosis > metaphase to anaphase transition > Anaphase-Promoting Complex/Cyclosome (APC/C)-dependent ubiquitination > APC/C E3 ubiquitin protein ligase complex > platform subcomplex > component APC1
Zea mays, MapMan bin assignment (PLAZA 5.0)

Identifier: 13.3.3.1.1.1.1
Parent bin: Cell cycle organisation > mitosis and meiosis > metaphase to anaphase transition > Anaphase-Promoting Complex/Cyclosome (APC/C)-dependent ubiquitination > APC/C E3 ubiquitin protein ligase complex > platform subcomplex

Genes assigned to this bin (1):
- LOC103631492 (anaphase-promoting complex subunit 1)
